MapMan bin: Cellular respiration > tricarboxylic acid cycle > 2-oxoglutarate dehydrogenase complex > component E2
Species: Micromonas commoda
Database: MapMan bin assignment (PLAZA 5.0)
Identifier: 2.3.4.2
Parent bin: Cellular respiration > tricarboxylic acid cycle > 2-oxoglutarate dehydrogenase complex

Genes assigned to this bin (1):
- MCO13G380
